LGALS9
Organism: Homo sapiens

Predicted complexes listed under this subunit:
- LGALS9, SIGIRR [hu.MAP3]
- LGALS9, SIGIRR, SLC23A2 [hu.MAP3]
- LGALS9, LUM, LGALS9B, PBK [hu.MAP]
- LGALS9, ALDOB, LGALS9B, PBK [hu.MAP]
- LGALS9, NHERF2, LGALS9B, PBK [hu.MAP]
- LGALS9, LGALS9B, LGALS9C, PBK [hu.MAP]
- LGALS9, ADCY9, LGALS9C, SIGIRR [hu.MAP3]